5,6,7,8-tetrahydromethanopterin biosynthesis in Methanosphaera stadtmanae DSM 3091

Class: Cofactor biosynthesis. Proteins placed by automatic annotation (unreviewed entries).

Member: dihydroneopterin aldolase (EC 4.1.2.25). Genes: mptD (Msp_1392, Q2NEI9)
  7,8-dihydroneopterin = 6-hydroxymethyl-7,8-dihydropterin + glycolaldehyde [RHEA:10540]
Member: 2-amino-4-hydroxy-6-hydroxymethyldihydropteridine diphosphokinase (EC 2.7.6.3). Genes: mptE (Msp_0661, Q2NGJ4)
  6-hydroxymethyl-7,8-dihydropterin + ATP = (7,8-dihydropterin-6-yl)methyl diphosphate + AMP + H(+) [RHEA:11412]
Member: beta-ribofuranosylphenol 5'-phosphate synthase (EC 2.4.2.54). Genes: Msp_0373 (Q2NHC7)
  5-phospho-alpha-D-ribose 1-diphosphate + 4-hydroxybenzoate + H(+) = 4-(beta-D-ribofuranosyl)phenol 5'-phosphate + CO2 + diphosphate [RHEA:48556]
